Organism: Ceratophyllum demersum
Source: MapMan bin assignment (PLAZA 5.0)

Component (1):
CDE02G3063

Component (2):
CDE06G0322, CDE02G1736

MapMan bin: RNA processing > RNA modification > tRNA methylation > TRM9-TRM112 tRNA uridine-methyltransferase complex
Identifier: 16.5.7.4
Parent bin: RNA processing > RNA modification > tRNA methylation
Child terms with annotated genes: RNA processing > RNA modification > tRNA methylation > TRM9-TRM112 tRNA uridine-methyltransferase complex > component TRM9 (1); RNA processing > RNA modification > tRNA methylation > TRM9-TRM112 tRNA uridine-methyltransferase complex > component TRM112 (2)
